Organism: Egicoccus halophilus EGI 80432, genome GCF_004300825.1 (Actinomycetota); 12 of 12 orthologous groups of one pathway present.

- ArgA, N-acetylglutamate synthase (COG1246; EC 2.3.1.1): ELR47_RS16265 (WP_130650838.1, 296 aa), ELR47_RS17745 (WP_229730642.1, 253 aa)
  L-glutamate + acetyl-CoA = N-acetyl-L-glutamate + CoA + H(+)
- ArgJ, Glutamate N-acetyltransferase (ornithine transacetylase) (COG1364; EC 2.3.1.1;EC 2.3.1.35): ELR47_RS10535 (WP_205745194.1, 405 aa)
  L-glutamate + acetyl-CoA = N-acetyl-L-glutamate + CoA + H(+); N(2)-acetyl-L-ornithine + L-glutamate = N-acetyl-L-glutamate + L-ornithine
- ArgB, N-acetylglutamate kinase (COG0548; EC 2.7.2.8): ELR47_RS10530 (WP_130649858.1, 307 aa)
  N-acetyl-L-glutamate + ATP = N-acetyl-L-glutamyl 5-phosphate + ADP
- ArgC, N-acetyl-gamma-glutamylphosphate reductase (COG0002; EC 1.2.1.38): ELR47_RS10540 (WP_130649859.1, 340 aa)
  N-acetyl-L-glutamate 5-semialdehyde + phosphate + NADP(+) = N-acetyl-L-glutamyl 5-phosphate + NADPH + H(+)
- ArgD, Acetylornithine aminotransferase (COG0160; EC 2.6.1.11): ELR47_RS13155 (WP_130650311.1, 424 aa), ELR47_RS14545 (WP_205745280.1, 430 aa)
  N(2)-acetyl-L-ornithine + 2-oxoglutarate = N-acetyl-L-glutamate 5-semialdehyde + L-glutamate
- ArgD, Acetylornithine aminotransferase (COG4992; EC 2.6.1.11;EC 2.6.1.17): ELR47_RS01920 (WP_130648354.1, 398 aa), ELR47_RS10525 (WP_130649857.1, 409 aa)
  N(2)-acetyl-L-ornithine + 2-oxoglutarate = N-acetyl-L-glutamate 5-semialdehyde + L-glutamate; N-succinyl-(2S,6S)-2,6-diaminopimelate + 2-oxoglutarate = (S)-2-succinylamino-6-oxoheptanedioate + L-glutamate
- ArgE, Acetylornithine deacetylase (COG0624; EC 3.5.1.16): ELR47_RS06915 (WP_130649223.1, 383 aa), ELR47_RS07055 (WP_130649250.1, 446 aa), ELR47_RS11485 (WP_205745215.1, 396 aa), ELR47_RS13305 (WP_205745248.1, 378 aa), ELR47_RS14620 (WP_130650553.1, 383 aa), ELR47_RS17910 (WP_205745355.1, 485 aa)
  N(2)-acetyl-L-ornithine + H2O = L-ornithine + acetate
- CarA, Carbamoylphosphate synthase small subunit (COG0505; EC 6.3.5.5): ELR47_RS10785 (WP_130649903.1, 390 aa)
  hydrogencarbonate + L-glutamine + 2 ATP + H2O = carbamoyl phosphate + L-glutamate + 2 ADP + phosphate + 2 H(+)
- CarB, Carbamoylphosphate synthase large subunit (COG0458; EC 6.3.5.5): ELR47_RS10780 (WP_130649902.1, 1147 aa)
  hydrogencarbonate + L-glutamine + 2 ATP + H2O = carbamoyl phosphate + L-glutamate + 2 ADP + phosphate + 2 H(+)
- ArgF, Ornithine carbamoyltransferase (COG0078; EC 2.1.3.3): ELR47_RS10520 (WP_130649856.1, 314 aa)
  carbamoyl phosphate + L-ornithine = L-citrulline + phosphate + H(+)
- ArgG, Argininosuccinate synthase (COG0137; EC 6.3.4.5): ELR47_RS10510 (WP_130649854.1, 406 aa)
  L-citrulline + L-aspartate + ATP = 2-(N(omega)-L-arginino)succinate + AMP + diphosphate + H(+)
- ArgH, Argininosuccinate lyase (COG0165; EC 4.3.2.1): ELR47_RS10505 (WP_130649853.1, 478 aa)
  2-(N(omega)-L-arginino)succinate = fumarate + L-arginine

Pathway or system: Arginine biosynthesis.
